Organism: Homo sapiens

Components:
1. ARFIP1 (Arfaptin-1, UniProt P53367)
2. GIMAP2 (GTPase IMAP family member 2, UniProt Q9UG22)

hu.MAP: huMAP3_06841.1
Evidence: machine learning method evidence used in automatic assertion (ECO:0008004)

Complex: Predicted complex ARFIP1-GIMAP2
Complex Portal accession: CPX-12948